microRNA family: miR-1193 (seed AGGUCAC)
Species: Bos taurus
Database: TargetScanHuman 8.0
Description: Members: bta-miR-1193 UAGGUCACCCGUUUGACUAUC
Method: default predictions from seed matches in 3' UTRs; a lower score predicts stronger repression; sites lie in this species' sequence aligned to the human 3' UTR, and genes are matched by the human symbol

Cumulative weighted context++ score -0.4 or lower (31):
PFKFB2, SCD, NHLH1, FGF18, BBX, PLPP7, FBXL16, TGOLN2, C3orf33, LUC7L3, EGR3, PTMA, GRPEL2, MED8, MTMR6, DIRAS1, ST6GALNAC3, CCDC85C, LILRA6, FBXO28, WNT7B, NXPE3, RNF139, FLNB, CAPN5,
SZRD1, MZB1, C16orf72, STX12, PTBP1, BRMS1L

Score from -0.4 to -0.2 (98):
- ABLIM1 (actin binding LIM protein 1)
- AC006132.1
- ACAA2 (acetyl-CoA acyltransferase 2)
- APH1A (aph-1 homolog A, gamma-secretase subunit)
- ARSI (arylsulfatase family member I)
- B4GALT5 (beta-1,4-galactosyltransferase 5)
- C10orf88
- C1orf95
- C6orf223
- C7orf41
- CACNA2D1 (calcium voltage-gated channel auxiliary subunit alpha2delta 1)
- CACNB3 (calcium voltage-gated channel auxiliary subunit beta 3)
- CASK (calcium/calmodulin dependent serine protein kinase)
- CBX5 (chromobox 5)
- CDC6 (cell division cycle 6)
- CDK1 (cyclin dependent kinase 1)
- CDV3 (CDV3 homolog)
- CEP170 (centrosomal protein 170)
- COL5A1 (collagen type V alpha 1 chain)
- CRB3 (crumbs cell polarity complex component 3)
- DCAF10 (DDB1 and CUL4 associated factor 10)
- DCP2 (decapping mRNA 2)
- DIAPH2 (diaphanous related formin 2)
- DMBX1 (diencephalon/mesencephalon homeobox 1)
- EFNA5 (ephrin A5)
- ETS1 (ETS proto-oncogene 1, transcription factor)
- EZH1 (enhancer of zeste 1 polycomb repressive complex 2 subunit)
- FAM124B (family with sequence similarity 124 member B)
- FAM180A (family with sequence similarity 180 member A)
- FER1L6 (fer-1 like family member 6)
- GNE (glucosamine (UDP-N-acetyl)-2-epimerase/N-acetylmannosamine kinase)
- GNPNAT1 (glucosamine-phosphate N-acetyltransferase 1)
- GPD1 (glycerol-3-phosphate dehydrogenase 1)
- HIF3A (hypoxia inducible factor 3 subunit alpha)
- HOXA13 (homeobox A13)
- IL10RA (interleukin 10 receptor subunit alpha)
- IRF1 (interferon regulatory factor 1)
- JMJD7-PLA2G4B
- KIAA0040 (KIAA0040)
- KIAA1432
- KIF21B (kinesin family member 21B)
- KLF9 (KLF transcription factor 9)
- KLHDC10 (kelch domain containing 10)
- KLHL3 (kelch like family member 3)
- KLK10 (kallikrein related peptidase 10)
- LIF (LIF interleukin 6 family cytokine)
- LOC101904103 (protocadherin gamma-B2)
- LZIC (leucine zipper and CTNNBIP1 domain containing)
- MAFG (MAF bZIP transcription factor G)
- MATR3 (matrin 3)
- METAP1 (methionyl aminopeptidase 1)
- MSL1 (MSL complex subunit 1)
- MTF2 (metal response element binding transcription factor 2)
- MYPN (myopalladin)
- NEURL1B (neuralized E3 ubiquitin protein ligase 1B)
- NIP7 (nucleolar pre-rRNA processing protein NIP7)
- NIPSNAP2 (nipsnap homolog 2)
- NLE1 (notchless homolog 1)
- NOVA1 (NOVA alternative splicing regulator 1)
- NXPH3 (neurexophilin 3)
- PBX1 (PBX homeobox 1)
- PEX5L (peroxisomal biogenesis factor 5 like)
- PIM3 (Pim-3 proto-oncogene, serine/threonine kinase)
- PLEKHA3 (pleckstrin homology domain containing A3)
- PPP2CA (protein phosphatase 2 catalytic subunit alpha)
- PRKACB (protein kinase cAMP-activated catalytic subunit beta)
- PTCH1 (patched 1)
- PTPN11 (protein tyrosine phosphatase non-receptor type 11)
- PXMP4 (peroxisomal membrane protein 4)
- REPS2 (RALBP1 associated Eps domain containing 2)
- RGS17 (regulator of G protein signaling 17)
- RND2 (Rho family GTPase 2)
- RNF11 (ring finger protein 11)
- RNF19B (ring finger protein 19B)
- RNF24 (ring finger protein 24)
- SEMA6B (semaphorin 6B)
- SEPHS1 (selenophosphate synthetase 1)
- SERPINB6 (serpin peptidase inhibitor, clade B (ovalbumin), member 6)
- SLC6A6 (solute carrier family 6 member 6)
- SMARCC1 (SWI/SNF related, matrix associated, actin dependent regulator of chromatin subfamily c member 1)
- TANGO2 (transport and golgi organization 2 homolog)
- TCOF1 (treacle ribosome biogenesis factor 1)
- TMF1 (TATA element modulatory factor 1)
- TNRC6B (trinucleotide repeat containing adaptor 6B)
- TPD52 (tumor protein D52)
- TSPAN14 (tetraspanin 14)
- TTC39C (tetratricopeptide repeat domain 39C)
- TULP1 (TUB like protein 1)
- UBE2K (ubiquitin conjugating enzyme E2 K)
- UBE2W (ubiquitin conjugating enzyme E2 W)
- WASF2 (WASP family member 2)
- WEE1 (WEE1 G2 checkpoint kinase)
- XDH (xanthine dehydrogenase)
- YPEL3 (yippee like 3)
- YY1 (YY1 transcription factor)
- ZCWPW1 (zinc finger CW-type and PWWP domain containing 1)
- ZMAT3 (zinc finger matrin-type 3)
- ZNF784 (zinc finger protein 784)

Score weaker than -0.2, or not scored (185):
ACOX1, SCN1A, FOXP4, LRRFIP1, UBN2, TLNRD1, WNT9B, DAPK2, NAA50, DCDC2, GABPB2, PCDHGC4, TMEM120B, IP6K1, CDC42EP1, MBD5, NECAB3, DNLZ, TMEM200C, BCAS3, PCDHGA9, IGF1, PCDHGB4, ELF3, RAD54L2,
HHIP, SCOC, SLC24A4, ATP6V0A1, WDR13, VEZF1, KPNA3, JAK3, PEX13, CELF2, TSC22D2, CDKAL1, KLF7, CRLF3, MYH9, HIPK2, AGFG1, PCDHGB2, AJAP1, SLC16A10, RIC3, PON2, FZD5, P2RX6, NFIC,
MMS19, CRY2, RASAL2, PCDHGA8, COLEC10, PLA2G15, FZD3, PCDH17, AZIN1, KCMF1, MIDEAS, HIP1, AKT3, PCDHGA4, PCDHGB6, MLLT3, FOXB1, PCDHGB1, TAOK1, DMRTA2, NEGR1, MYO18A, KCNB1, ANKRD17, P2RY2,
RNF214, SLC30A8, PSKH1, SPRED3, CDIPT, PAG1, AP5M1, PCDHGA7, HDAC11, ZNF827, ANKRD52, PAK2, C19orf40, CCND2, RAB5B, NKPD1, RAB3B, USP47, PCDHGA2, NFE2L1, XIAP, MMP16, SRCIN1, PCDHGB3, NOX5,
PTPRU, DAAM2, NUFIP2, TFCP2L1, SGTA, MINK1, NABP1, PDCD4, CCR7, CABCOCO1, AC068987.1, SFT2D2, CRISPLD2, SHISAL1, DLGAP4, CNNM3, PCDHGA6, DSEL, SLC22A7, C16orf45, ESYT2, ING2, ADAM19, AHSA2, SEMA4F,
ATP1A2, ZEB2, PCDHGA10, GNG7, TAF9B, ANTXR2, ADGRG3, PCDHGA1, ANAPC16, PCDHGA12, SLC2A13, VTCN1, RAD50, NKX3-1, LHX1, CRTAP, CCDC120, ZBTB16, PPM1D, C17orf107, MFSD6, KRAS, HNRNPA3, LSAMP, UVRAG,
CLYBL, ADAMTS5, SRSF1, CITED2, TENT4B, IRF6, BRPF3, AS3MT, ATG2A, PCGF3, ATL3, LIG3, HOXD9, PCDHGC3, PURB, TTBK2, PCDHGC5, ZNF664, ELMOD3, PCDHGB7, HIVEP3, SETD9, EIF4H, NDUFA7, SPN,
RAD51D, CLCN6, BCL7A, NLN, C15orf37, PCDHGA3, PCDHGA5, EPC2, KIAA1549L, MCTS1
